L-arginine biosynthesis in Haematobacter massiliensis

Class: Amino-acid biosynthesis. Proteins placed by automatic annotation (unreviewed entries).

Sub-pathway: N(2)-acetyl-L-ornithine from L-glutamate
Step 1 of 4: amino-acid N-acetyltransferase (EC 2.3.1.1); glutamate N-acetyltransferase (EC 2.3.1.35). Genes: argJ (CN97_13815, A0A086Y8L3)
  L-glutamate + acetyl-CoA = N-acetyl-L-glutamate + CoA + H(+) [RHEA:24292]
  N(2)-acetyl-L-ornithine + L-glutamate = N-acetyl-L-glutamate + L-ornithine [RHEA:15349]
Step 2 of 4: acetylglutamate kinase (EC 2.7.2.8). Genes: argB (CN97_03660, A0A086XW35)
  N-acetyl-L-glutamate + ATP = N-acetyl-L-glutamyl 5-phosphate + ADP [RHEA:14629]
Step 3 of 4: N-acetyl-gamma-glutamyl-phosphate reductase (EC 1.2.1.38). Genes: argC (CN97_01410, A0A086XZE1)
  N-acetyl-L-glutamate 5-semialdehyde + phosphate + NADP(+) = N-acetyl-L-glutamyl 5-phosphate + NADPH + H(+) [RHEA:21588]
Step 4 of 4: acetylornithine transaminase (EC 2.6.1.11). Genes: argD (CN97_02925, A0A086XX51)
  N(2)-acetyl-L-ornithine + 2-oxoglutarate = N-acetyl-L-glutamate 5-semialdehyde + L-glutamate [RHEA:18049]

Sub-pathway: carbamoyl phosphate from bicarbonate
Step 1 of 1: carbamoyl-phosphate synthase (glutamine-hydrolyzing) (EC 6.3.5.5). Genes: carA (CN97_11825, A0A086Y7M9)
  hydrogencarbonate + L-glutamine + 2 ATP + H2O = carbamoyl phosphate + L-glutamate + 2 ADP + phosphate + 2 H(+) [RHEA:18633]
  L-glutamine + H2O = L-glutamate + NH4(+) [RHEA:15889]
Step 1 of 1: carbamoyl-phosphate synthase (glutamine-hydrolyzing) (EC 6.3.5.5); carbamoyl-phosphate synthase (ammonia) (EC 6.3.4.16). Genes: carB (CN97_09800, A0A086YAL0)
  hydrogencarbonate + L-glutamine + 2 ATP + H2O = carbamoyl phosphate + L-glutamate + 2 ADP + phosphate + 2 H(+) [RHEA:18633]
  hydrogencarbonate + NH4(+) + 2 ATP = carbamoyl phosphate + 2 ADP + phosphate + 2 H(+) [RHEA:18029]

Sub-pathway: L-arginine from L-ornithine and carbamoyl phosphate
Step 2 of 3: argininosuccinate synthase (EC 6.3.4.5). Genes: argG (CN97_13335, A0A086Y8C6)
  L-citrulline + L-aspartate + ATP = 2-(N(omega)-L-arginino)succinate + AMP + diphosphate + H(+) [RHEA:10932]
Step 3 of 3: argininosuccinate lyase (EC 4.3.2.1). Genes: argH (CN97_12425, A0A086Y7Y4)
  2-(N(omega)-L-arginino)succinate = fumarate + L-arginine [RHEA:24020]
